Carbohydrates and related molecules in Saccharicrinis fermentans DSM 9555 JCM 21142
Subsystem of EMBL GEMs Saccharicrinis fermentans DSM 9555 JCM 21142, a genome-scale metabolic model of Saccharicrinis fermentans DSM 9555 JCM 21142. It holds 3 reactions and 2 genes.
The model file names no subsystems; reactions are grouped by the subsystem or pathway that their identifiers have in BiGG, VMH, KEGG or MetaCyc, so a group may be only a fragment of its pathway.

1. Arabinose reductase (ARABRr), EC 1.1.1.2, 1.1.1.21
   L-Arabinose + H+ + NADPH <=> NADP+ + L Arabinitol  (cytosol)
   Genes: WP_052343026.1

2. Methyl cis aconitase (MCA)
   2-Methylcitrate <=> Methylisocitrate  (cytosol)

3. B phosphoglucomutase (PGMT_B), EC 5.4.2.6
   Beta D glucose 6 phosphate <=> Beta D Glucose 1 phosphate  (cytosol)
   Genes: WP_027472321.1

Genes: WP_052343026.1, WP_027472321.1